# Valine, leucine and isoleucine degradation - Cylindrospermopsis raciborskii
KEGG pathway crk00280
Organism: Cylindrospermopsis raciborskii (Prokaryotes > Bacteria > Cyanobacteriota > Cylindrospermopsis)
The steps and any description are KEGG's general ones. This genome's genes are matched to them by orthology.
Class: Metabolism > Amino acid metabolism

Reactions
  Enzyme N6-(dihydrolipoyl)lysine => Enzyme N6-(lipoyl)lysine. Enzyme N6-(dihydrolipoyl)lysine + NAD+ <=> Enzyme N6-(lipoyl)lysine + NADH + H+ (R07618, EC 1.8.1.4). Catalysed by dihydrolipoyl dehydrogenase: lpdA (L3I90_09710).
  L-Leucine <=> 4-Methyl-2-oxopentanoate. L-Leucine + H2O + NAD+ <=> 4-Methyl-2-oxopentanoate + Ammonia + NADH + H+ (R01088, EC 1.4.1.9). Catalysed by leucine dehydrogenase: L3I90_01715.
  (S)-3-Hydroxyisobutyrate <=> (S)-Methylmalonate semialdehyde. (S)-3-Hydroxyisobutyrate + NAD+ <=> (S)-Methylmalonate semialdehyde + NADH + H+ (R05066, EC 1.1.1.31). Catalysed by 3-hydroxyisobutyrate dehydrogenase: L3I90_07765.
  (S)-Methylmalonate semialdehyde => Methylmalonate. (S)-Methylmalonate semialdehyde + NAD+ + H2O <=> Methylmalonate + NADH + H+ (R03869, EC 1.2.1.3). Catalysed by aldehyde dehydrogenase (NAD+): L3I90_03375.
  L-Valine <=> 3-Methyl-2-oxobutanoic acid. L-Valine + H2O + NAD+ <=> 3-Methyl-2-oxobutanoic acid + Ammonia + NADH + H+ (R01434, EC 1.4.1.9). Catalysed by leucine dehydrogenase: L3I90_01715.
